Lipoprotein biosynthesis (signal peptide cleavage) in Mycolicibacterium celeriflavum

Class: Protein modification. Proteins placed by automatic annotation (unreviewed entries).

Other members. Genes: lspA (MCEL_10710, A0A1X0BYT7)
